Cellular respiration > tricarboxylic acid cycle > succinyl-CoA ligase dimer
Chondrus crispus, MapMan bin assignment (Mercator4 X4, Ensembl Plants 39)

Identifier: 2.3.5
Parent bin: Cellular respiration > tricarboxylic acid cycle
Child terms with annotated genes: Cellular respiration > tricarboxylic acid cycle > succinyl-CoA ligase dimer > alpha subunit (1); Cellular respiration > tricarboxylic acid cycle > succinyl-CoA ligase dimer > beta subunit (1)

Cellular respiration > tricarboxylic acid cycle > succinyl-CoA ligase dimer > alpha subunit (1):
- CHC_T00009212001 (succinyl-CoA synthetase alpha chain)

Cellular respiration > tricarboxylic acid cycle > succinyl-CoA ligase dimer > beta subunit (1):
CHC_T00008602001
